Organism: Serratia liquefaciens ATCC 27592
Category: Metabolite Pathway / Metabolic
Propagated by homology from SMP0002076

Summary:
Most bacteria, including Escherichia coli, are composed of murein which protects and stabilizes the cell wall. Over half of the murein is broken down by Escherichia coli and recycled for the next generation. The main muropeptide is GlcNAc-anhydro-N-acetylmuramic acid (anhMurNAc)-l-Ala-γ-d-Glu-meso-Dap-d-Ala which enters the cytoplasm by AmpG protein. The peptide is then released from the muropeptide. 1,6-Anhydro-N-acetylmuramic acid (anhMurNAc) is recycled by its conversion to N-acetylglucosamine-phosphate (GlcNAc-P). The sugar is phosphorylated by anhydro-N-acetylmuramic acid kinase (AnmK) to produce MurNAc-P. Etherase cleaves MurNAc-P to produce N-acetyl-D-glucosamine 6-phosphate. The product can undergo further degradation or be recycled into peptidoglycan monomers. The pathway's final product is a peptidoglycan biosynthesis precursor, UDP-N-acetyl-α-D-muramate. The enzyme muropeptide ligase (mpl), attaches the recovered Ala-Glu-DAP tripeptide to the precursor UDP-N-acetyl-α-D-muramate to return to the peptide to the peptidoglycan biosynthetic pathway to synthesize the cell wall.

Compounds and other labels in the diagram:
1,6-anhydro-N-acetyl-β-muramate; Acetic acid; Acetyl-CoA; D-glucosamine 6-phosphate; D-Lactic acid; diphosphate; GlcNAc-1,6-anhMurNAc-L-Ala-?-D-Glu-DAP-D-Ala; Glucosamine-1P; L-Ala-γ-D-Glu-DAP-D-Ala; Lipopolysaccharide; N-Acetyl-D-glucosamine; N-Acetyl-D-Glucosamine 6-Phosphate; N-Acetyl-glucosamine 1-phosphate; N-acetyl-β-D-glucosamine(anhydrous)-N-acetylmuramate; N-Acetylmuramate 6-phosphate; Uridine diphosphate-N-acetylglucosamine; Uridine triphosphate

Pathway: 1,6-Anhydro-N-acetylmuramic Acid Recycling (SMP0479451, PW501440)